Integrated stress response (ISR) signaling pathway - Bacillus paralicheniformis
KEGG pathway blh04156
Organism: Bacillus paralicheniformis (Prokaryotes > Bacteria > Bacilli > Bacillus)
Derived from the reference map by orthology, which does not show that the pathway is active here.
Class: Cellular Processes > Cell growth and death

## Genes
- htpG (BaLi_c42470): class 3 heat-shock protein HtpG [K04079]
- trnM1 (BaLi_c00790): tRNA-Met [K14230]
- trnM2 (BaLi_c06530): tRNA-Met [K14230]
- trnM3 (BaLi_c10150): tRNA-Met [K14230]
- trnM4 (BaLi_c33130): tRNA-Met [K14230]
- trnM5 (BaLi_c33150): tRNA-Met [K14230]
- trnM6 (BaLi_c33160): tRNA-Met [K14230]
- dnaK (BaLi_c28210): chaperone Dank [K04043]
- groEL (BaLi_c06680): chaperonin large subunit GroEL [K04077; EC 5.6.1.7]
